Coenzyme metabolism > chlorophyll metabolism > chlorophyll biosynthesis > chlorophyll synthase (CHLG)
Manihot esculenta, MapMan bin assignment (MapMan store resource 540)

Identifier: 7.13.1.5
Parent bin: Coenzyme metabolism > chlorophyll metabolism > chlorophyll biosynthesis

Genes assigned to this bin (1):
- LOC110623146 (chlorophyll synthase, chloroplastic)
